Organism: Utricularia gibba
Source: MapMan bin assignment (PLAZA 5.0)

Genes assigned to this bin (1):
- unitig_578.g16338

MapMan bin: Protein translocation > nucleus > nucleocytoplasmic transport > nuclear pore complex (NPC) > nuclear basket > nucleoporin (NUA)
Identifier: 23.5.1.1.5.2
Parent bin: Protein translocation > nucleus > nucleocytoplasmic transport > nuclear pore complex (NPC) > nuclear basket
